Organism: Thermus thermamylovorans. Proteins placed by automatic annotation (unreviewed entries).

Other members. Genes: menC (ETP66_04245, A0A4V2IV56)

Pathway: 1,4-dihydroxy-2-naphthoate biosynthesis (quinol/quinone metabolism) in Thermus thermamylovorans.
